Na+-translocating Fd:NADH oxidoreductase in Dysosmobacter welbionis J115

Genome GCF_005121165.3 (Clostridia); 6 of 6 orthologous groups present.

- RnfA, Na+-translocating ferredoxin:NAD+ oxidoreductase RNF, RnfA subunit (COG4657; EC 7.2.1.2): EIO64_RS07335 (WP_021748244.1, 196 aa)
  2 reduced [2Fe-2S]-[ferredoxin] + Na(+)(in) + NAD(+) + H(+) = 2 oxidized [2Fe-2S]-[ferredoxin] + Na(+)(out) + NADH
- RnfB, Na+-translocating ferredoxin:NAD+ oxidoreductase RNF, RnfB subunit (COG2878; EC 7.2.1.2): EIO64_RS07330 (WP_021748245.1, 297 aa)
  2 reduced [2Fe-2S]-[ferredoxin] + Na(+)(in) + NAD(+) + H(+) = 2 oxidized [2Fe-2S]-[ferredoxin] + Na(+)(out) + NADH
- RnfC, Na+-translocating ferredoxin:NAD+ oxidoreductase  RNF, RnfC subunit (COG4656; EC 7.2.1.2): EIO64_RS07065 (WP_136891065.1, 435 aa), EIO64_RS07355 (WP_249390842.1, 179 aa), EIO64_RS07360 (WP_249390843.1, 274 aa)
  2 reduced [2Fe-2S]-[ferredoxin] + Na(+)(in) + NAD(+) + H(+) = 2 oxidized [2Fe-2S]-[ferredoxin] + Na(+)(out) + NADH
- RnfD, Na+-translocating ferredoxin:NAD+ oxidoreductase  RNF, RnfD subunit (COG4658; EC 7.2.1.2): EIO64_RS07070 (WP_249390835.1, 320 aa), EIO64_RS07350 (WP_021748241.1, 340 aa)
  2 reduced [2Fe-2S]-[ferredoxin] + Na(+)(in) + NAD(+) + H(+) = 2 oxidized [2Fe-2S]-[ferredoxin] + Na(+)(out) + NADH
- RnfE, Na+-translocating ferredoxin:NAD+ oxidoreductase  RNF, RnfE subunit (COG4660; EC 7.2.1.2): EIO64_RS07340 (WP_021748243.1, 211 aa)
  2 reduced [2Fe-2S]-[ferredoxin] + Na(+)(in) + NAD(+) + H(+) = 2 oxidized [2Fe-2S]-[ferredoxin] + Na(+)(out) + NADH
- RnfG, Na+-translocating ferredoxin:NAD+ oxidoreductase RNF, RnfG subunit (COG4659; EC 7.2.1.2): EIO64_RS07075 (WP_021751592.1, 179 aa), EIO64_RS07345 (WP_021748242.1, 210 aa)
  2 reduced [2Fe-2S]-[ferredoxin] + Na(+)(in) + NAD(+) + H(+) = 2 oxidized [2Fe-2S]-[ferredoxin] + Na(+)(out) + NADH
